Pathway: Phenylalanine, tyrosine and tryptophan biosynthesis - Pseudoprevotella muciniphila
KEGG pathway alq00400
Organism: Pseudoprevotella muciniphila (Prokaryotes > Bacteria > Bacteroidota > Pseudoprevotella)
Derived from the reference map by orthology, which does not show that the pathway is active here.
Class: Metabolism > Amino acid metabolism

Shikimate pathway, phosphoenolpyruvate + erythrose-4P => chorismate (module M00022, partly present)
1. Phosphoenolpyruvate + D-Erythrose 4-phosphate => 2-Dehydro-3-deoxy-D-arabino-heptonate 7-phosphate. Reaction R01826. No gene is listed for this step.
2. 2-Dehydro-3-deoxy-D-arabino-heptonate 7-phosphate => 3-Dehydroquinate. 2-Dehydro-3-deoxy-D-arabino-heptonate 7-phosphate <=> 3-Dehydroquinate + Orthophosphate (R03083, EC 4.2.3.4). Catalysed by 3-dehydroquinate synthase: aroB (C7Y71_004460).
3. 3-Dehydroquinate <=> 3-Dehydroshikimate. 3-Dehydroquinate <=> 3-Dehydroshikimate + H2O (R03084, EC 4.2.1.10). Catalysed by 3-dehydroquinate dehydratase II: aroQ (C7Y71_006150).
4. 3-Dehydroshikimate <=> Shikimate. Reaction R02413. No gene is listed for this step.
5. Shikimate => Shikimate 3-phosphate. ATP + Shikimate <=> ADP + Shikimate 3-phosphate (R02412, EC 2.7.1.71). Catalysed by shikimate kinase: C7Y71_007570.
6. Shikimate 3-phosphate <=> 5-O-(1-Carboxyvinyl)-3-phosphoshikimate. Phosphoenolpyruvate + Shikimate 3-phosphate <=> Orthophosphate + 5-O-(1-Carboxyvinyl)-3-phosphoshikimate (R03460, EC 2.5.1.19). Catalysed by 3-phosphoshikimate 1-carboxyvinyltransferase: aroA (C7Y71_006665).
7. 5-O-(1-Carboxyvinyl)-3-phosphoshikimate => Chorismate. 5-O-(1-Carboxyvinyl)-3-phosphoshikimate <=> Chorismate + Orthophosphate (R01714, EC 4.2.3.5). Catalysed by chorismate synthase: C7Y71_004950.

Phenylalanine biosynthesis, chorismate => phenylpyruvate => phenylalanine (module M00024, partly present)
1. Chorismate <=> Prephenate (R01715, EC 5.4.99.5). Catalysed by chorismate mutase: C7Y71_004550.
2. Prephenate => Phenylpyruvate. Prephenate <=> Phenylpyruvate + H2O + CO2 (R01373, EC 4.2.1.51, 4.2.1.91). Catalysed by cyclohexadienyl dehydratase: C7Y71_000395; prephenate dehydratase: C7Y71_004540.
3. Phenylpyruvate <=> L-Phenylalanine. L-Phenylalanine + 2-Oxoglutarate <=> Phenylpyruvate + L-Glutamate (R00694, EC 2.6.1.1, 2.6.1.9). Catalysed by aspartate aminotransferase: C7Y71_000220, C7Y71_005045; histidinol-phosphate aminotransferase: hisC (C7Y71_000895).

Further reactions
Indoleglycerol phosphate <=> L-Tryptophan. L-Serine + Indoleglycerol phosphate <=> L-Tryptophan + D-Glyceraldehyde 3-phosphate + H2O (R02722, EC 4.2.1.20). Catalysed by tryptophan synthase beta chain: C7Y71_008430.
3-(4-Hydroxyphenyl)pyruvate <=> L-Tyrosine. L-Tyrosine + 2-Oxoglutarate <=> 3-(4-Hydroxyphenyl)pyruvate + L-Glutamate (R00734, EC 2.6.1.1, 2.6.1.9). Catalysed by aspartate aminotransferase: C7Y71_000220, C7Y71_005045; histidinol-phosphate aminotransferase: hisC.
L-Arogenate => L-Phenylalanine. L-Arogenate <=> L-Phenylalanine + H2O + CO2 (R00691, EC 4.2.1.51, 4.2.1.91). Catalysed by cyclohexadienyl dehydratase: C7Y71_000395; prephenate dehydratase: C7Y71_004540.
Indoleglycerol phosphate <=> Indole. Indoleglycerol phosphate <=> Indole + D-Glyceraldehyde 3-phosphate (R02340, EC 4.2.1.20). Catalysed by tryptophan synthase beta chain: C7Y71_008430.
Indole => L-Tryptophan. L-Serine + Indole <=> L-Tryptophan + H2O (R00674, EC 4.2.1.20). Catalysed by tryptophan synthase beta chain: C7Y71_008430.
